MapMan bin: RNA processing > RNA modification > tRNA maturation > tRNA methylation > TRM6-TRM61 tRNA adenine-methyltransferase complex > component TRM6
Species: Lotus japonicus
Database: MapMan bin assignment (MapMan store resource 543)
Identifier: 16.2.4.12.1.2
Parent bin: RNA processing > RNA modification > tRNA maturation > tRNA methylation > TRM6-TRM61 tRNA adenine-methyltransferase complex

Genes assigned to this bin (1):
- lotjagi5g1v0221400
